Pathway: ABC transporters - Thalassomonas viridans
KEGG pathway tvd02010
Organism: Thalassomonas viridans (Prokaryotes > Bacteria > other Gammaproteobacteria > Thalassomonas)
The steps and any description are KEGG's general ones. This genome's genes are matched to them by orthology.
Class: Environmental Information Processing > Membrane transport

[Interactions and regulation (reference wiring, genes placed by orthology)]
Orthophosphate is linked to the complex of SG34_022205 [pstB] + pstA + SG34_022215 [pstC] + SG34_022290 [pstS] (relation type not given).
L-Glutamine is linked to SG34_022390 [glnH] (relation type not given).
Sodium cation is linked to the complex of SG34_005940 [natA]/SG34_011545 [natA] + SG34_005945 [natB]/SG34_011550 [natB] (relation type not given).
Spermidine/Putrescine is linked to SG34_011915 [potD] (relation type not given).
Fe3+ is linked to the complex of SG34_003525 [afuC] + SG34_003520 [afuB] + SG34_003515 [afuA]/SG34_014845 [afuA] (relation type not given).
Molybdate is linked to the complex of modC + modB + modA (relation type not given).
Lipoprotein is linked to the complex of lolD + lolE/SG34_020875 [lolC_E_F] (relation type not given).
Lipopolysaccharide is linked to the complex of lptB + lptG + lptF (relation type not given).
Heme is linked to the complex of ccmA/SG34_029545 [ccmA]/SG34_033910 [ccmA] + ccmB + SG34_002405 [ccmC] (relation type not given).
Betaine/Choline/L-Proline is linked to SG34_023120 [proX] (relation type not given).
Urea is linked to SG34_016230 [urtA] (relation type not given).
Phospholipid is linked to the complex of mlaF + mlaE + SG34_002380 [mlaC]/SG34_007835 [mlaC]/SG34_024170 [mlaC] + mlaD + SG34_024165 [mlaB] (relation type not given).
Vitamin B12 is linked to SG34_006385 [btuF] (relation type not given).
Adenosine/Inosine/Uridine is linked to SG34_031790 [bmpA] (relation type not given).
AI-2/D-Ribose/D-Xylose is linked to SG34_020585 [rbsB] (relation type not given).

[Genes]
modA (SG34_033830): molybdate ABC transporter substrate-binding protein [K02020]
modB (SG34_033835): molybdate ABC transporter permease subunit [K02018]
modC (SG34_033840): molybdenum ABC transporter ATP-binding protein [K02017; EC 7.3.2.5]
SG34_003515: Fe(3+) ABC transporter substrate-binding protein [K02012]
SG34_014845: extracellular solute-binding protein [K02012]
SG34_003520: iron ABC transporter permease [K02011]
SG34_003525: ABC transporter ATP-binding protein [K02010; EC 7.2.2.7]
SG34_011915: extracellular solute-binding protein [K11069]
SG34_023120: ABC transporter substrate-binding protein [K02002]
SG34_002380: ABC transporter substrate-binding protein [K07323]
SG34_007835: ABC transporter substrate-binding protein [K07323]
SG34_024170: phospholipid-binding protein MlaC [K07323]
mlaD (SG34_024175): outer membrane lipid asymmetry maintenance protein MlaD [K02067]
mlaE (SG34_024180): lipid asymmetry maintenance ABC transporter permease subunit MlaE [K02066]
SG34_024165: STAS domain-containing protein [K07122]
mlaF (SG34_024185): phospholipid ABC transporter ATP-binding protein MlaF [K02065]
SG34_031790: BMP family ABC transporter substrate-binding protein [K07335]
SG34_020585: substrate-binding domain-containing protein [K10439]
SG34_022290: phosphate ABC transporter substrate-binding protein [K02040]
SG34_022215: ABC transporter permease subunit [K02037]
pstA (SG34_022210): phosphate ABC transporter permease PstA [K02038]
SG34_022205: phosphate ABC transporter ATP-binding protein [K02036; EC 7.3.2.1]
SG34_022390: ABC transporter substrate-binding protein [K10036]
SG34_016230: transporter substrate-binding domain-containing protein [K11959]
SG34_008890: ABC transporter substrate-binding protein [K19226]
SG34_008885: ABC transporter permease [K19227]
SG34_008880: ABC transporter permease subunit [K19228]
SG34_008875: ATP-binding cassette domain-containing protein [K19229]
SG34_008870: ATP-binding cassette domain-containing protein [K19230]
SG34_006385: cobalamin-binding protein [K06858]
SG34_005945: ABC transporter permease [K09696]
SG34_011550: ABC transporter permease [K09696]
SG34_005940: ATP-binding cassette domain-containing protein [K09697; EC 7.2.2.4]
SG34_011545: ATP-binding cassette domain-containing protein [K09697; EC 7.2.2.4]
lolE (SG34_020865): lipoprotein-releasing ABC transporter permease subunit LolE [K09808]
SG34_020875: lipoprotein-releasing ABC transporter permease subunit [K09808]
lolD (SG34_020870): lipoprotein-releasing ABC transporter ATP-binding protein LolD [K09810; EC 7.6.2.-]
ccmD (SG34_002400): heme exporter protein CcmD [K02196]
SG34_002405: heme ABC transporter permease [K02195]
ccmB (SG34_002410): heme exporter protein CcmB [K02194]
ccmA (SG34_002415): cytochrome c biogenesis heme-transporting ATPase CcmA [K02193; EC 7.6.2.5]
SG34_029545: ABC transporter ATP-binding protein [K02193; EC 7.6.2.5]
SG34_033910: ABC transporter ATP-binding protein [K02193; EC 7.6.2.5]
lptF (SG34_002520): LPS export ABC transporter permease LptF [K07091]
lptG (SG34_002525): LPS export ABC transporter permease LptG [K11720]
lptB (SG34_024215): LPS export ABC transporter ATP-binding protein [K06861; EC 7.5.2.5]
SG34_026455: ABC transporter permease subunit [K19341]
SG34_026460: ABC transporter ATP-binding protein [K19340]
ftsX (SG34_000525): cell division protein FtsX [K09811]
ftsE (SG34_000520): cell division ATP-binding protein FtsE [K09812]
msbA (SG34_020845): lipid A export permease/ATP-binding protein MsbA [K11085; EC 7.5.2.6]
SG34_025440: ABC transporter ATP-binding protein [K18890]
SG34_000880: peptidase domain-containing ABC transporter [K13409]
SG34_013810: peptidase domain-containing ABC transporter [K13409]
SG34_019815: peptidase domain-containing ABC transporter [K13409]
SG34_021330: peptidase domain-containing ABC transporter [K13409]
SG34_033480: ABC transporter ATP-binding protein [K18104; EC 7.6.2.2]
SG34_016130: ABC transporter ATP-binding protein/permease [K24821]
SG34_031890: type I secretion system permease/ATPase [K12541]
SG34_032225: type I secretion system permease/ATPase [K12541]
SG34_004025: cyclic peptide export ABC transporter [K06159]
SG34_030910: cyclic peptide export ABC transporter [K06160]
SG34_031140: cyclic peptide export ABC transporter [K06160]
SG34_031235: cyclic peptide export ABC transporter [K06160]
SG34_031370: cyclic peptide export ABC transporter [K06160]
